A KEGG organism pathway
Organism: Winkia neuii subsp. anitrata (Prokaryotes > Bacteria > Actinomycetota > Winkia)
Derived from the reference map by orthology, which does not show that the pathway is active here.
Only part of this genome's gene assignments is listed here.

Reaction sequence 1 (genes listed for only part of it)
1) CO2 + D-Ribulose 1,5-bisphosphate => 3-Phospho-D-glycerate. Reaction R00024.
2) 3-Phospho-D-glycerate => 3-Phospho-D-glyceroyl phosphate. ATP + 3-Phospho-D-glycerate <=> ADP + 3-Phospho-D-glyceroyl phosphate (R01512, EC 2.7.2.3). Catalysed by phosphoglycerate kinase: PIG85_06050.
3) 3-Phospho-D-glyceroyl phosphate => D-Glyceraldehyde 3-phosphate. D-Glyceraldehyde 3-phosphate + Orthophosphate + NAD+ <=> 3-Phospho-D-glyceroyl phosphate + NADH + H+ (R01061, EC 1.2.1.12). Catalysed by glyceraldehyde 3-phosphate dehydrogenase (phosphorylating): gap (PIG85_06055).
4) D-Glyceraldehyde 3-phosphate <=> Glycerone phosphate (R01015, EC 5.3.1.1). Catalysed by triosephosphate isomerase (TIM): tpiA (PIG85_06045).
5) D-Glyceraldehyde 3-phosphate + Glycerone phosphate => D-Fructose 1,6-bisphosphate. D-Fructose 1,6-bisphosphate <=> Glycerone phosphate + D-Glyceraldehyde 3-phosphate (R01068, EC 4.1.2.13). Catalysed by fructose-bisphosphate aldolase, class II: fbaA (PIG85_02115), PIG85_02160.
6) D-Fructose 1,6-bisphosphate => D-Fructose 6-phosphate. Reaction R00762.
7) D-Fructose 6-phosphate + D-Glyceraldehyde 3-phosphate <=> D-Erythrose 4-phosphate + D-Xylulose 5-phosphate (R01067, EC 2.2.1.1). Catalysed by transketolase: tkt (PIG85_06015).
8) D-Erythrose 4-phosphate + Glycerone phosphate => Sedoheptulose 1,7-bisphosphate. Sedoheptulose 1,7-bisphosphate <=> Glycerone phosphate + D-Erythrose 4-phosphate (R01829, EC 4.1.2.13). Catalysed by fructose-bisphosphate aldolase, class II: fbaA, PIG85_02160.
9) From the product of step 7: D-Erythrose 4-phosphate + D-Fructose 6-phosphate => Sedoheptulose 7-phosphate + D-Glyceraldehyde 3-phosphate. Sedoheptulose 7-phosphate + D-Glyceraldehyde 3-phosphate <=> D-Erythrose 4-phosphate + D-Fructose 6-phosphate (R08575, EC 2.2.1.2). Catalysed by transaldolase: tal (PIG85_00880).
10) From the product of step 8: Sedoheptulose 1,7-bisphosphate => Sedoheptulose 7-phosphate. Reaction R01845.
11) Sedoheptulose 7-phosphate + D-Glyceraldehyde 3-phosphate <=> D-Ribose 5-phosphate + D-Xylulose 5-phosphate (R01641, EC 2.2.1.1). Catalysed by transketolase: tkt.
12) D-Ribose 5-phosphate <=> D-Ribulose 5-phosphate (R01056, EC 5.3.1.6). Catalysed by ribose 5-phosphate isomerase B: PIG85_03815, PIG85_07160.
13) From the product of step 11: D-Xylulose 5-phosphate => D-Ribulose 5-phosphate. D-Ribulose 5-phosphate <=> D-Xylulose 5-phosphate (R01529, EC 5.1.3.1). Catalysed by ribulose-phosphate 3-epimerase: rpe (PIG85_05510).
14) D-Ribulose 5-phosphate => D-Ribulose 1,5-bisphosphate. Reaction R01523.

Further reactions
* Oxaloacetate => (S)-Malate. (S)-Malate + NAD+ <=> Oxaloacetate + NADH + H+ (R00342, EC 1.1.1.37). Catalysed by malate dehydrogenase: PIG85_03290.
* Pyruvate => Phosphoenolpyruvate. ATP + Pyruvate + Orthophosphate <=> AMP + Phosphoenolpyruvate + Diphosphate (R00206, EC 2.7.9.1). Catalysed by pyruvate, orthophosphate dikinase: ppdK (PIG85_08595).

The pathway described above: Carbon fixation in photosynthetic organisms - Winkia neuii subsp. anitrata
KEGG pathway wne00710
Class: Metabolism > Energy metabolism
